Organism: Arabidopsis halleri
Source: PlantRegMap
Method: promoter motif matches that lie in conserved elements or pass the FunTFBS conservation filter

Targets with a functional binding site (FunTFBS) (5):
Araha.10232s0001, Araha.10518s0005, Araha.3034s0012, Araha.3802s0004, Araha.4309s0003

Targets with a motif in a conserved element (23):
Araha.5675s0002, Araha.24378s0001, Araha.2193s0002, Araha.1420s0009, Araha.4744s0005, Araha.15627s0015, Araha.0650s0017, Araha.18696s0015, Araha.13232s0005, Araha.7166s0004, Araha.48675s0015, Araha.3199s0013, Araha.3286s0003, Araha.6604s0004, Araha.6726s0005, Araha.14524s0004, Araha.39182s0006, Araha.0111s0004, Araha.2893s0006, Araha.7500s0003, Araha.1412s0004, Araha.1122s0003, Araha.2292s0005

Regulon: Araha.33985s0001 targets
